Organism: Linum usitatissimum
Source: FlaxCyc enzyme list, placed on PMN pathways by enzyme name (computationally predicted pathway/genome database)

Reactions in order:
1. starch + n ATP + n H2O => a 6-phosphogluco-amylopectin + n AMP + n phosphate (EC 2.7.9.4)
   no enzyme is linked to this step in the database
2. a 6-phosphogluco-amylopectin + n ATP + n H2O => a 6-phosphogluco-3-phosphogluco-amylopectin + n AMP + n phosphate (EC 2.7.9.5)
   enzyme: 6-phosphoglucan starch, water dikinase, encoded by LUS10037434.G
3. a 6-phosphogluco-3-phosphogluco-amylopectin + n H2O => an exposed unphosphorylated, unbranched malto-oligosaccharide tail on amylopectin + n phosphate (EC 3.1.3)
   enzyme: 6-phosophogluco-3-phosphogluco-starch phosphatase, encoded by LUS10008779.G
4. a 6-phosphogluco-amylopectin + n H2O => an exposed unphosphorylated, unbranched malto-oligosaccharide tail on amylopectin + n phosphate (EC 3.1.3)
   enzyme: 6-phosophogluco-starch phosphatase, encoded by LUS10008779.G
   follows step 1
5. an exposed unphosphorylated, unbranched malto-oligosaccharide tail on amylopectin + n H2O => maltose + an exposed unphosphorylated, (α-1,6)-branched malto-oligosaccharide tail on amylopectin (EC 3.2.1.2)
   no enzyme is linked to this step in the database
   follows step 3
6. an exposed unphosphorylated, (α-1,6)-branched malto-oligosaccharide tail on amylopectin + n H2O => amylopectin + n linear malto-oligosaccharide (EC 3.2.1.68)
   no enzyme is linked to this step in the database
   follows step 7
7. a linear malto-oligosaccharide + H2O => a linear malto-oligosaccharide + maltose (EC 3.2.1.2)
   no enzyme is linked to this step in the database
8. a glucan + maltotriose <=> a glucan + D-glucopyranose (EC 2.4.1.25)
   no enzyme is linked to this step in the database
9. an exposed unphosphorylated, unbranched malto-oligosaccharide tail on amylopectin + n H2O => amylopectin + maltose (EC 3.2.1.2)
   no enzyme is linked to this step in the database
   follows step 3, 4

Genes (2): LUS10037434.G, LUS10008779.G

Pathway name: starch degradation II

Identifier: PWY-6724
Synonyms: starch mobilization in chloroplast stroma; transitory starch degradation in chloroplast stroma; starch degradation in chloroplast stroma
Pathway class: Starch Degradation
Linked pathways: starch -> starch biosynthesis; D-GLUCOSE -> to cytosol -> sucrose biosynthesis I (from photosynthesis)
Evidence in the reference record: computational, experimental
References: PMID 12508068, 10907795, 15286293, 20443193, 11468361, 9750347, 9761796, 11359613, 12508060, 10652124, 20192737, 17631522, 20018599, 19141707

Summary (from the reference record of this pathway):
General Background Plants accumulate and mobilize starch in both photosynthetic tissue (leaves) and non-photosynthetic storage tissues (such as tuber and seed endosperm). In leaves, starch is synthesized during the light period and is degraded during the dark period. In storage tissues, starch is degraded during tuber sprouting and seed germinating. Except for seed endosperm where starch degradation occurs in an acellular tissue, starch degradation generally occurs in the plastids (chloroplast of leaves and amyloplast of tubers) where starch accumulates. Isoforms of the starch degradation enzymes are also found and in many cases abundant in extra-plastidic subcellular locations in leaves and tubers. Their physiological functions are not well understood [PMID 20192737]. About This Pathway In leaves, starch biosynthesis leads to the formation of granules in the chloroplast stroma during the light period and the granules are degraded during the dark period. The starch granules have very complex structures. Starch is composed of two different polyglucan chains, amylopectins and α-amyloses. The amylopectin chains form double helices that are tightly packed in layers of crystalline lamellae. Starch degradation must proceed from the outside of these granules and requires the disruption of the tight association between amylopectin chains [PMID 20192737]. Recent work has helped to reveal multiple enzymes that are involved in making the exterior polyglucan chains on the starch polymers more accessible to hydrolytic degradation. Notably, in Arabidopsis two enzymes, glucan, water dikinase (GWD) [PMID 16914145, 17666166] and phosphoglucan, water dikinase (PWD) [PMID 15686522, 15618411] sequentially catalyze the addition of phosphate to the C6 and then the C3 residues of glucosyl residues in the amylopectin chains to move them from an insoluble to a soluble state [PMID 19325165, 20192737]. The SEX4 glucan phosphatase can help to make these soluble chains better substrates for the hydrolytic activity of β-amylases by removing the phosphates residues [PMID 20192737]. β-amylases such as BAM3 remove maltose units from the α-1,4-linked unbranched chains of the amylopectin. Maltose is then transported out of the chloroplast for inclusion in various cytosolic sugar metabolism pathways. As BAM3 and other chloroplastic β-amylases release maltose from the exposed chains, they eventually encounter branch points introduced by α-1,6-linked glucosyl residues. Glucoses linked in this manner are not substrates for β-amylases so these enzymes cannot act on the exposed chains again until a debranching enzyme, such as isoamylase 3 (ISA3) removes the α-1,6 linkages. Chloroplastic β-amylases can then continue to release maltose units for export. Malto-oligosaccharide chains containing fewer than four glucosyl residues can be acted on by DPE1 or other chloroplastic disproportionating enzymes to release glucose. This glucose is also be transported to the cytosol for use in sugar metabolism [PMID 20192737]. Though it is not depicted in this pathway, Chloroplastic β-amylases enzymes also likey act on any α-1,4-linked-malto-oligosaccharide chains that are free in the stroma that contain at least four glucose residues [PMID 20192737]. In some species, including Chlamydomonas reinhardtii [PMID 17018036]and Oryza sativa (rice) [PMID 18621947], the malto-oligosaccharides may also be broken down to α-D-glucose 1-phosphate by malto-oligosaccharide phosphorylase enzymes (see reaction). Although a chloroplastic enzyme with this activity can be found in Arabidopsis (PHS1), there is no evidence that it actually participates in starch degradation in that species [PMID 15173560]. In general, the potential in planta role of these enzymes in starch degradation remains a matter of on-going debate and investigation [PMID 20192737].
